Organism: Physcomitrium patens
Source: MapMan bin assignment (PLAZA 5.0)

Genes assigned to this bin (1):
- LOC112278346 (uncharacterized LOC112278346)

MapMan bin: Protein biosynthesis > mRNA quality control > NMD Nonsense-Mediated Decay > eRF1-eRF3 aberrant mRNA detection complex > GTPase component eRF3
Identifier: 17.3.2.1.2
Parent bin: Protein biosynthesis > mRNA quality control > NMD Nonsense-Mediated Decay > eRF1-eRF3 aberrant mRNA detection complex
